Lipoic acid metabolism - Tepidimonas taiwanensis
KEGG pathway ttw00785
Organism: Tepidimonas taiwanensis (Prokaryotes > Bacteria > Betaproteobacteria > Tepidimonas)
The steps and any description are KEGG's general ones. This genome's genes are matched to them by orthology.
Class: Metabolism > Metabolism of cofactors and vitamins

Pyruvate oxidation, pyruvate => acetyl-CoA (module M00307, complete in this genome):
Step 1: Pyruvate + Thiamin diphosphate => 2-(alpha-Hydroxyethyl)thiamine diphosphate. Pyruvate + Thiamin diphosphate <=> 2-(alpha-Hydroxyethyl)thiamine diphosphate + CO2 (R00014, EC 1.2.4.1). Catalysed by pyruvate dehydrogenase E1 component: aceE (LCC91_05750).
Step 2: 2-(alpha-Hydroxyethyl)thiamine diphosphate + Enzyme N6-(lipoyl)lysine <=> [Dihydrolipoyllysine-residue acetyltransferase] S-acetyldihydrolipoyllysine + Thiamin diphosphate (R03270, EC 1.2.4.1). Catalysed by pyruvate dehydrogenase E1 component: aceE.
Step 3: [Dihydrolipoyllysine-residue acetyltransferase] S-acetyldihydrolipoyllysine => Acetyl-CoA + Enzyme N6-(dihydrolipoyl)lysine. Acetyl-CoA + Enzyme N6-(dihydrolipoyl)lysine <=> CoA + [Dihydrolipoyllysine-residue acetyltransferase] S-acetyldihydrolipoyllysine (R02569, EC 2.3.1.12). Catalysed by pyruvate dehydrogenase E2 component (dihydrolipoyllysine-residue acetyltransferase): LCC91_05745.
  Alternative to steps 1-3: Pyruvate => Acetyl-CoA. Pyruvate + CoA + NAD+ <=> Acetyl-CoA + CO2 + NADH + H+ (R00209, EC 1.2.1.104). Catalysed by pyruvate dehydrogenase E1 component: aceE; dihydrolipoyl dehydrogenase: lpdA (LCC91_05400), lpdA (LCC91_05740); pyruvate dehydrogenase E2 component (dihydrolipoyllysine-residue acetyltransferase): LCC91_05745.
Step 4: Enzyme N6-(dihydrolipoyl)lysine <=> Enzyme N6-(lipoyl)lysine. Enzyme N6-(dihydrolipoyl)lysine + NAD+ <=> Enzyme N6-(lipoyl)lysine + NADH + H+ (R07618, EC 1.8.1.4). Catalysed by dihydrolipoyl dehydrogenase: lpdA.

Lipoic acid biosynthesis, plants and bacteria, octanoyl-ACP => dihydrolipoyl-E2/H (module M00881, complete in this genome):
Step 1: Octanoyl-[acp] => [Lipoyl-carrier protein E2]-N6-octanoyl-L-lysine. Octanoyl-[acp] + Lipoyl-carrier protein E2 <=> [Lipoyl-carrier protein E2]-N6-octanoyl-L-lysine + Acyl-carrier protein (R12427, EC 2.3.1.181). Catalysed by lipoyl(octanoyl) transferase: lipB (LCC91_00030).
Step 2: [Lipoyl-carrier protein E2]-N6-octanoyl-L-lysine => Enzyme N6-(dihydrolipoyl)lysine. [Lipoyl-carrier protein E2]-N6-octanoyl-L-lysine + [Fe-S] cluster scaffold protein carrying a [4Fe-4S]2+ cluster + 2 S-Adenosyl-L-methionine + 2 Reduced [2Fe-2S] ferredoxin + 8 H+ <=> Enzyme N6-(dihydrolipoyl)lysine + [Fe-S] cluster scaffold protein + 2 Hydrogen sulfide + 4 Fe2+ + 2 L-Methionine + 2 5'-Deoxyadenosine + 2 Oxidized [2Fe-2S] ferredoxin (R12423, EC 2.8.1.8). Catalysed by lipoyl synthase: lipA (LCC91_00025).
Step 3: From the substrate of step 1: Octanoyl-[acp] => [Glycine cleavage system H]-N6-octanoyl-L-lysine. Octanoyl-[acp] + Glycine cleavage system H <=> [Glycine cleavage system H]-N6-octanoyl-L-lysine + Acyl-carrier protein (R12428, EC 2.3.1.181). Catalysed by lipoyl(octanoyl) transferase: lipB.
Step 4: [Glycine cleavage system H]-N6-octanoyl-L-lysine => Dihydrolipoylprotein. [Glycine cleavage system H]-N6-octanoyl-L-lysine + [Fe-S] cluster scaffold protein carrying a [4Fe-4S]2+ cluster + 2 S-Adenosyl-L-methionine + 2 Reduced [2Fe-2S] ferredoxin + 8 H+ <=> Dihydrolipoylprotein + [Fe-S] cluster scaffold protein + 2 Hydrogen sulfide + 4 Fe2+ + 2 L-Methionine + 2 5'-Deoxyadenosine + 2 Oxidized [2Fe-2S] ferredoxin (R12424, EC 2.8.1.8). Catalysed by lipoyl synthase: lipA.

Glycine cleavage system (module M00621, complete in this genome):
Step 1: Glycine + Lipoylprotein <=> [Protein]-S8-aminomethyldihydrolipoyllysine + CO2 (R03425, EC 1.4.4.2). Catalysed by glycine cleavage system P protein (glycine dehydrogenase): gcvP (LCC91_06965).
Step 2: [Protein]-S8-aminomethyldihydrolipoyllysine + Tetrahydrofolate <=> Dihydrolipoylprotein + 5,10-Methylenetetrahydrofolate + Ammonia (R04125, EC 2.1.2.10). Catalysed by glycine cleavage system T protein (aminomethyltransferase): gcvT (LCC91_06955).
Step 3: Dihydrolipoylprotein <=> Lipoylprotein. Dihydrolipoylprotein + NAD+ <=> Lipoylprotein + NADH + H+ (R03815, EC 1.8.1.4). Catalysed by dihydrolipoyl dehydrogenase: lpdA.
Step 4: From the substrate of step 2: Glycine + Tetrahydrofolate => Ammonia + 5,10-Methylenetetrahydrofolate. Glycine + Tetrahydrofolate + NAD+ <=> 5,10-Methylenetetrahydrofolate + Ammonia + CO2 + NADH + H+ (R01221, EC 1.4.1.27). Catalysed by glycine cleavage system P protein (glycine dehydrogenase): gcvP; dihydrolipoyl dehydrogenase: lpdA; glycine cleavage system T protein (aminomethyltransferase): gcvT; glycine cleavage system H protein: gcvH (LCC91_06960).

Further reactions:
  2-Oxoglutarate + Thiamin diphosphate => 3-Carboxy-1-hydroxypropyl-ThPP. 2-Oxoglutarate + Thiamin diphosphate <=> 3-Carboxy-1-hydroxypropyl-ThPP + CO2 (R00621, EC 1.2.4.2). Catalysed by 2-oxoglutarate dehydrogenase E1 component: LCC91_05410.
  3-Carboxy-1-hydroxypropyl-ThPP + Enzyme N6-(lipoyl)lysine <=> [Dihydrolipoyllysine-residue succinyltransferase] S-succinyldihydrolipoyllysine + Thiamin diphosphate (R03316, EC 1.2.4.2). Catalysed by 2-oxoglutarate dehydrogenase E1 component: LCC91_05410.
  [Dihydrolipoyllysine-residue succinyltransferase] S-glutaryldihydrolipoyllysine => Enzyme N6-(dihydrolipoyl)lysine + Glutaryl-CoA. Glutaryl-CoA + Enzyme N6-(dihydrolipoyl)lysine <=> CoA + [Dihydrolipoyllysine-residue succinyltransferase] S-glutaryldihydrolipoyllysine (R02571, EC 2.3.1.61). Catalysed by 2-oxoglutarate dehydrogenase E2 component (dihydrolipoamide succinyltransferase): odhB (LCC91_05405).
  [Dihydrolipoyllysine-residue succinyltransferase] S-succinyldihydrolipoyllysine => Succinyl-CoA + Enzyme N6-(dihydrolipoyl)lysine. Succinyl-CoA + Enzyme N6-(dihydrolipoyl)lysine <=> CoA + [Dihydrolipoyllysine-residue succinyltransferase] S-succinyldihydrolipoyllysine (R02570, EC 2.3.1.61). Catalysed by 2-oxoglutarate dehydrogenase E2 component (dihydrolipoamide succinyltransferase): odhB.

Modules complete in this genome:
  Glycine cleavage system (M00621)
  Pyruvate oxidation, pyruvate => acetyl-CoA (M00307)
  Lipoic acid biosynthesis, plants and bacteria, octanoyl-ACP => dihydrolipoyl-E2/H (M00881)
